L-histidine biosynthesis in Hyphomonas johnsonii MHS-2

Class: Amino-acid biosynthesis. Proteins placed by automatic annotation (unreviewed entries).

Sub-pathway: L-histidine from 5-phospho-alpha-D-ribose 1-diphosphate
Step 1 of 9: ATP phosphoribosyltransferase (EC 2.4.2.17). Genes: HJO_15503 (A0A059FCK8)
  1-(5-phospho-beta-D-ribosyl)-ATP + diphosphate = 5-phospho-alpha-D-ribose 1-diphosphate + ATP [RHEA:18473]
Step 2 of 9: phosphoribosyl-ATP diphosphatase (EC 3.6.1.31). Genes: HJO_11487 (A0A059FM99)
  1-(5-phospho-beta-D-ribosyl)-ATP + H2O = 1-(5-phospho-beta-D-ribosyl)-5'-AMP + diphosphate + H(+) [RHEA:22828]
Step 3 of 9: phosphoribosyl-AMP cyclohydrolase (EC 3.5.4.19); phosphoribosyl-ATP diphosphatase (EC 3.6.1.31). Genes: hisI (HJO_11077, A0A059FLV0)
  1-(5-phospho-beta-D-ribosyl)-5'-AMP + H2O = 1-(5-phospho-beta-D-ribosyl)-5-[(5-phospho-beta-D-ribosylamino)methylideneamino]imidazole-4-carboxamide [RHEA:20049]
  1-(5-phospho-beta-D-ribosyl)-ATP + H2O = 1-(5-phospho-beta-D-ribosyl)-5'-AMP + diphosphate + H(+) [RHEA:22828]
Step 4 of 9: 1-(5-phosphoribosyl)-5-[(5-phosphoribosylamino)methylideneamino]imidazole-4-carboxamide isomerase (EC 5.3.1.16). Genes: hisA (HJO_11457, A0A059FMH7)
  1-(5-phospho-beta-D-ribosyl)-5-[(5-phospho-beta-D-ribosylamino)methylideneamino]imidazole-4-carboxamide = 5-[(5-phospho-1-deoxy-D-ribulos-1-ylimino)methylamino]-1-(5-phospho-beta-D-ribosyl)imidazole-4-carboxamide [RHEA:15469]
Step 5 of 9: imidazole glycerol-phosphate synthase (EC 4.3.2.10). Genes: hisF (HJO_11482, A0A059FMI0)
  5-[(5-phospho-1-deoxy-D-ribulos-1-ylimino)methylamino]-1-(5-phospho-beta-D-ribosyl)imidazole-4-carboxamide + L-glutamine = D-erythro-1-(imidazol-4-yl)glycerol 3-phosphate + 5-amino-1-(5-phospho-beta-D-ribosyl)imidazole-4-carboxamide + L-glutamate + H(+) [RHEA:24793]
Step 5 of 9: imidazole glycerol-phosphate synthase (EC 4.3.2.10); glutaminase (EC 3.5.1.2). Genes: hisH (HJO_11452, A0A059FM18)
  5-[(5-phospho-1-deoxy-D-ribulos-1-ylimino)methylamino]-1-(5-phospho-beta-D-ribosyl)imidazole-4-carboxamide + L-glutamine = D-erythro-1-(imidazol-4-yl)glycerol 3-phosphate + 5-amino-1-(5-phospho-beta-D-ribosyl)imidazole-4-carboxamide + L-glutamate + H(+) [RHEA:24793]
  L-glutamine + H2O = L-glutamate + NH4(+) [RHEA:15889]
Step 6 of 9: imidazoleglycerol-phosphate dehydratase (EC 4.2.1.19). Genes: hisB (HJO_11447, A0A059FM42)
  D-erythro-1-(imidazol-4-yl)glycerol 3-phosphate = 3-(imidazol-4-yl)-2-oxopropyl phosphate + H2O [RHEA:11040]
Step 7 of 9: histidinol-phosphate transaminase (EC 2.6.1.9). Genes: hisC (HJO_01135, A0A059FTU5)
  L-histidinol phosphate + 2-oxoglutarate = 3-(imidazol-4-yl)-2-oxopropyl phosphate + L-glutamate [RHEA:23744]
Step 9 of 9: histidinol dehydrogenase (EC 1.1.1.23). Genes: hisD (HJO_00645, A0A059FTP0)
  L-histidinol + 2 NAD(+) + H2O = L-histidine + 2 NADH + 3 H(+) [RHEA:20641]
